Organism: Anthoceros agrestis
Source: MapMan bin assignment (PLAZA 5.0)

Genes assigned to this bin (1):
- AagrBONN_evm.TU.Sc2ySwM_368.182

MapMan bin: Cellular respiration > oxidative phosphorylation > NADH dehydrogenase complex > non-core modules > alpha subcomplex > component NDUFA9
Identifier: 2.4.1.4.1.8
Parent bin: Cellular respiration > oxidative phosphorylation > NADH dehydrogenase complex > non-core modules > alpha subcomplex
